Pathway: Butanoate metabolism - Rhizobium indicum
KEGG pathway rii00650
Organism: Rhizobium indicum (Prokaryotes > Bacteria > Alphaproteobacteria > Rhizobium)
Projected from a reference pathway through KEGG orthologs, so not all of it need apply to this organism.
Class: Metabolism > Carbohydrate metabolism

## GABA (gamma-Aminobutyrate) shunt (module M00027, partly present)
(1) L-Glutamate => 4-Aminobutanoate. Reaction R00261. No gene is listed for this step.
(2) 4-Aminobutanoate <=> Succinate semialdehyde. 4-Aminobutanoate + 2-Oxoglutarate <=> Succinate semialdehyde + L-Glutamate (R01648, EC 2.6.1.19). Catalysed by 4-aminobutyrate aminotransferase: FFM53_012820.
(3) Succinate semialdehyde => Succinate. Succinate semialdehyde + NAD+ + H2O <=> Succinate + NADH + H+ (R00713, EC 1.2.1.16). Catalysed by succinate-semialdehyde dehydrogenase / glutarate-semialdehyde dehydrogenase: FFM53_012825, FFM53_027215, FFM53_027345, FFM53_032660, FFM53_035110. Alternatively: Succinate semialdehyde + NADP+ + H2O <=> Succinate + NADPH + H+ (R00714, EC 1.2.1.16, 1.2.1.79). Catalysed by succinate-semialdehyde dehydrogenase / glutarate-semialdehyde dehydrogenase: FFM53_012825, FFM53_027215, FFM53_027345, FFM53_032660, FFM53_035110.

## Ketone body biosynthesis, acetyl-CoA => acetoacetate/3-hydroxybutyrate/acetone (module M00088, partly present)
(1) Acetyl-CoA <=> Acetoacetyl-CoA. 2 Acetyl-CoA <=> CoA + Acetoacetyl-CoA (R00238, EC 2.3.1.9). Catalysed by acetyl-CoA C-acetyltransferase: FFM53_010245, FFM53_013885, FFM53_024735, FFM53_035440.
(2) Acetoacetyl-CoA + Acetyl-CoA => (S)-3-Hydroxy-3-methylglutaryl-CoA. Reaction R01978. No gene is listed for this step.
(3) (S)-3-Hydroxy-3-methylglutaryl-CoA => Acetoacetate + Acetyl-CoA. Reaction R01360. No gene is listed for this step.
(4) Acetoacetate <=> (R)-3-Hydroxybutanoate. (R)-3-Hydroxybutanoate + NAD+ <=> Acetoacetate + NADH + H+ (R01361, EC 1.1.1.30). Catalysed by 3-hydroxybutyrate dehydrogenase: FFM53_006550, FFM53_019200, FFM53_034340.
(5) From the product of step 3: Acetoacetate => Acetone. Acetoacetate <=> Acetone + CO2 (R01366, EC 4.1.1.4). Catalysed by acetoacetate decarboxylase: FFM53_006555, FFM53_034345.

## Further reactions
Acetoacetate => Acetoacetyl-CoA. ATP + Acetoacetate + CoA <=> AMP + Diphosphate + Acetoacetyl-CoA (R01357, EC 6.2.1.16). Catalysed by acetoacetyl-CoA synthetase: FFM53_009250.
Succinate <=> Fumarate. Quinone + Succinate <=> Hydroquinone + Fumarate (R02164, EC 1.3.5.1). Catalysed by succinate dehydrogenase flavoprotein subunit: FFM53_014800; succinate dehydrogenase iron-sulfur subunit: FFM53_014805; succinate dehydrogenase cytochrome b subunit: sdhC (FFM53_014790); succinate dehydrogenase membrane anchor subunit: sdhD (FFM53_014795).
(R)-Malate <=> Pyruvate. (R)-Malate + NAD+ <=> Pyruvate + CO2 + NADH + H+ (R00215, EC 1.1.1.83). Catalysed by tartrate dehydrogenase/decarboxylase / D-malate dehydrogenase: FFM53_027210.
Pyruvate => (S)-2-Acetolactate. (S)-2-Acetolactate + CO2 <=> 2 Pyruvate (R00226, EC 2.2.1.6). Catalysed by acetolactate synthase I/II/III large subunit: ilvB (FFM53_001385), FFM53_020710, FFM53_021660, FFM53_025340, FFM53_027105, FFM53_027765, FFM53_032785; acetolactate synthase I/III small subunit: ilvN (FFM53_021665).
(R)-Acetoin <=> (R,R)-Butane-2,3-diol. (R,R)-Butane-2,3-diol + NAD+ <=> (R)-Acetoin + NADH + H+ (R02946, EC 1.1.1.4). Catalysed by meso-butanediol dehydrogenase / (S,S)-butanediol dehydrogenase / diacetyl reductase: FFM53_024400.
Diacetyl => (R)-Acetoin. (R)-Acetoin + NAD+ <=> Diacetyl + NADH + H+ (R02855, EC 1.1.1.303). Catalysed by meso-butanediol dehydrogenase / (S,S)-butanediol dehydrogenase / diacetyl reductase: FFM53_024400.
Diacetyl => (S)-Acetoin. Diacetyl + NADH + H+ <=> (S)-Acetoin + NAD+ (R09078, EC 1.1.1.304). Catalysed by meso-butanediol dehydrogenase / (S,S)-butanediol dehydrogenase / diacetyl reductase: FFM53_024400.
(S)-Acetoin <=> (S,S)-Butane-2,3-diol. (S,S)-Butane-2,3-diol + NAD+ <=> (S)-Acetoin + NADH + H+ (R03707, EC 1.1.1.76). Catalysed by meso-butanediol dehydrogenase / (S,S)-butanediol dehydrogenase / diacetyl reductase: FFM53_024400.
Butanoyl-CoA => Crotonoyl-CoA. Butanoyl-CoA + FAD <=> FADH2 + Crotonoyl-CoA (R01175, EC 1.3.8.1). Catalysed by butyryl-CoA dehydrogenase: FFM53_035445.
Crotonoyl-CoA <=> (S)-3-Hydroxybutanoyl-CoA. (S)-3-Hydroxybutanoyl-CoA <=> Crotonoyl-CoA + H2O (R03026, EC 4.2.1.150, 4.2.1.17). Catalysed by enoyl-CoA hydratase: FFM53_011400; short-chain-enoyl-CoA hydratase: FFM53_003655, FFM53_025980; 3-hydroxyacyl-CoA dehydrogenase / enoyl-CoA hydratase / 3-hydroxybutyryl-CoA epimerase: FFM53_010235.
(S)-3-Hydroxybutanoyl-CoA <=> Acetoacetyl-CoA. (S)-3-Hydroxybutanoyl-CoA + NAD+ <=> Acetoacetyl-CoA + NADH + H+ (R01975, EC 1.1.1.35). Catalysed by 3-hydroxyacyl-CoA dehydrogenase / enoyl-CoA hydratase / 3-hydroxybutyryl-CoA epimerase: FFM53_010235.
(S)-3-Hydroxybutanoyl-CoA <=> Acetoacetyl-CoA. (S)-3-Hydroxybutanoyl-CoA + NADP+ <=> Acetoacetyl-CoA + NADPH + H+ (R01976, EC 1.1.1.157). Catalysed by 3-hydroxybutyryl-CoA dehydrogenase: FFM53_015445, FFM53_034535.
(S)-3-Hydroxybutanoyl-CoA <=> (R)-3-Hydroxybutanoyl-CoA (R03276, EC 5.1.2.3). Catalysed by 3-hydroxyacyl-CoA dehydrogenase / enoyl-CoA hydratase / 3-hydroxybutyryl-CoA epimerase: FFM53_010235.
(R)-3-Hydroxybutanoyl-CoA <=> Acetoacetyl-CoA. (R)-3-Hydroxybutanoyl-CoA + NADP+ <=> Acetoacetyl-CoA + NADPH + H+ (R01977, EC 1.1.1.36). Catalysed by acetoacetyl-CoA reductase: FFM53_013890.
(R)-3-Hydroxybutanoyl-CoA <=> Poly-beta-hydroxybutyrate. n (R)-3-Hydroxybutanoyl-CoA <=> Poly-beta-hydroxybutyrate + n CoA (R04254, EC 2.3.1.304). Catalysed by poly[(R)-3-hydroxyalkanoate] polymerase subunit PhaC: phaC (FFM53_002700), phaC (FFM53_032770); poly[(R)-3-hydroxyalkanoate] polymerase subunit PhaE: FFM53_032625, FFM53_032775.
Poly-beta-hydroxybutyrate <=> (R)-3-((R)-3-Hydroxybutanoyloxy)butanoate. Poly-beta-hydroxybutyrate + H2O <=> Poly[(R)-3-hydroxybutanoate]x + (R)-3-((R)-3-Hydroxybutanoyloxy)butanoate (R05118, EC 3.1.1.75). Catalysed by poly(3-hydroxybutyrate) depolymerase: FFM53_013240, phaZ (FFM53_030180).
Maleic acid <=> Fumarate (R01087, EC 5.2.1.1). Catalysed by maleate isomerase: FFM53_028505.
meso-2,3-Butanediol <=> (R)-Acetoin. meso-2,3-Butanediol + NAD+ <=> (R)-Acetoin + NADH + H+ (R10505, EC 1.1.1.-). Catalysed by meso-butanediol dehydrogenase / (S,S)-butanediol dehydrogenase / diacetyl reductase: FFM53_024400.
